Organism: Brachypodium distachyon
Source: MapMan bin assignment (PLAZA 5.0)

Genes assigned to this bin (3):
- LOC100826559 (40S ribosomal protein S3a)
- LOC100830248 (40S ribosomal protein S3a)
- LOC100838833 (40S ribosomal protein S3a)

MapMan bin: Protein biosynthesis > ribosome biogenesis > small ribosomal subunit (SSU) > SSU proteome > component RPS3a
Identifier: 17.1.3.1.4
Parent bin: Protein biosynthesis > ribosome biogenesis > small ribosomal subunit (SSU) > SSU proteome
